One subsystem of AGORA2 Plesiomonas shigelloides GN7, a genome-scale metabolic model of Plesiomonas shigelloides GN7, version 2.01: 12 reactions and 14 genes.
Reactions are grouped by the subsystem they have in other AGORA2 strains.

1. 3,4-Dihydroxy-2-butanone-4-phosphate synthase, EC 4.1.99.12
   D-ribulose 5-phosphate(2-) -> 3,4-dihydroxy-2-butanone 4-phosphate + Formate + H+  (cytoplasm)
   Genes: Plesiomonas_shigelloides_GN7__.RAST.CDS.2549 and Plesiomonas_shigelloides_GN7__.RAST.CDS.2247

2. riboflavin synthase, EC 2.5.1.9
   4-(1-D-Ribitylamino)-5-aminouracil + 3,4-dihydroxy-2-butanone 4-phosphate -> 6,7-Dimethyl-8-(1-D-ribityl)lumazine + 2 H2O + phosphate  (cytoplasm)
   Genes: Plesiomonas_shigelloides_GN7__.RAST.CDS.388

3. riboflavin synthase, EC 2.5.1.9
   2 6,7-Dimethyl-8-(1-D-ribityl)lumazine -> 4-(1-D-Ribitylamino)-5-aminouracil + Riboflavin  (cytoplasm)
   Genes: Plesiomonas_shigelloides_GN7__.RAST.CDS.2068 or Plesiomonas_shigelloides_GN7__.RAST.CDS.387

4. Riboflavin Kinase, EC 2.7.1.26
   ATP + Riboflavin -> ADP + FMN + H+  (cytoplasm)
   Genes: Plesiomonas_shigelloides_GN7__.RAST.CDS.995 and Plesiomonas_shigelloides_GN7__.RAST.CDS.995

5. FMN Adenylyltransferase, EC 2.7.7.2
   ATP + FMN + H+ -> FAD + Diphosphate  (cytoplasm)
   Genes: Plesiomonas_shigelloides_GN7__.RAST.CDS.995 and Plesiomonas_shigelloides_GN7__.RAST.CDS.995

6. Ferroxidase, EC 1.16.3.1
   4 Fe2+ + 4 H+ + O2 -> 4 Fe3+ + 2 H2O  (cytoplasm)
   Genes: Plesiomonas_shigelloides_GN7__.RAST.CDS.876 or Plesiomonas_shigelloides_GN7__.RAST.CDS.979

7. GTP cyclohydrolase II, EC 3.5.4.25
   GTP + 3 H2O -> 2,5-Diamino-6-hydroxy-4-(5-phosphoribosylamino)-pyrimidine + Formate + 2 H+ + Diphosphate  (cytoplasm)
   Genes: Plesiomonas_shigelloides_GN7__.RAST.CDS.2247

8. diaminohydroxyphosphoribosylaminopyrimidine deaminase, EC 3.5.4.26
   2,5-Diamino-6-hydroxy-4-(5-phosphoribosylamino)-pyrimidine + H2O + H+ -> 5-Amino-6-(5-phosphoribosylamino)uracil + Ammonium  (cytoplasm)
   Genes: Plesiomonas_shigelloides_GN7__.RAST.CDS.386 and Plesiomonas_shigelloides_GN7__.RAST.CDS.386

9. 5-amino-6-(5-phosphoribosylamino)uracil reductase, EC 1.1.1.193
   5-Amino-6-(5-phosphoribosylamino)uracil + H+ + NADPH -> 5-Amino-6-(5-phosphoribitylamino)uracil + NADP+  (cytoplasm)
   Genes: Plesiomonas_shigelloides_GN7__.RAST.CDS.386

10. pyrimidine phosphatase, EC 3.1.3.-
   5-Amino-6-(5-phosphoribitylamino)uracil + H2O -> 4-(1-D-Ribitylamino)-5-aminouracil + phosphate  (cytoplasm)

11. GTP diphosphokinase, EC 2.7.6.5
   ATP + GTP -> AMP + Guanosine 3-diphosphate 5-triphosphate + H+  (cytoplasm)
   Genes: Plesiomonas_shigelloides_GN7__.RAST.CDS.3433 or Plesiomonas_shigelloides_GN7__.RAST.CDS.1558

12. 5-Nucleotidase (dTMP), EC 3.1.3.35, 3.1.3.5, 3.1.3.89
   H2O + NMN -> phosphate + N-Ribosylnicotinamide  (cytoplasm)
   Genes: Plesiomonas_shigelloides_GN7__.RAST.CDS.2969 or Plesiomonas_shigelloides_GN7__.RAST.CDS.1623 or Plesiomonas_shigelloides_GN7__.RAST.CDS.2261

Subsystem: Vitamin B2 metabolism